A KEGG organism pathway
Organism: Thiocapsa sp. M50B4 (Prokaryotes > Bacteria > other Gammaproteobacteria > Thiocapsa)
Derived from the reference map by orthology, which does not show that the pathway is active here.

[Reaction sequence 1]
1. L-Aspartate => 4-Phospho-L-aspartate. ATP + L-Aspartate <=> ADP + 4-Phospho-L-aspartate (R00480, EC 2.7.2.4). Catalysed by aspartate kinase: KFB96_04085.
2. 4-Phospho-L-aspartate => L-Aspartate 4-semialdehyde. L-Aspartate 4-semialdehyde + Orthophosphate + NADP+ <=> 4-Phospho-L-aspartate + NADPH + H+ (R02291, EC 1.2.1.11). Catalysed by aspartate-semialdehyde dehydrogenase: asd (KFB96_00340).
3. L-Aspartate 4-semialdehyde => (2S,4S)-4-Hydroxy-2,3,4,5-tetrahydrodipicolinate. L-Aspartate 4-semialdehyde + Pyruvate <=> (2S,4S)-4-Hydroxy-2,3,4,5-tetrahydrodipicolinate + H2O (R10147, EC 4.3.3.7). Catalysed by 4-hydroxy-tetrahydrodipicolinate synthase: KFB96_25155.
4. (2S,4S)-4-Hydroxy-2,3,4,5-tetrahydrodipicolinate => 2,3,4,5-Tetrahydrodipicolinate. 2,3,4,5-Tetrahydrodipicolinate + NAD+ + H2O <=> (2S,4S)-4-Hydroxy-2,3,4,5-tetrahydrodipicolinate + NADH + H+ (R04198, EC 1.17.1.8). Catalysed by 4-hydroxy-tetrahydrodipicolinate reductase: dapB (KFB96_01330). Alternatively: 2,3,4,5-Tetrahydrodipicolinate + NADP+ + H2O <=> (2S,4S)-4-Hydroxy-2,3,4,5-tetrahydrodipicolinate + NADPH + H+ (R04199, EC 1.17.1.8). Catalysed by 4-hydroxy-tetrahydrodipicolinate reductase: dapB.
5. 2,3,4,5-Tetrahydrodipicolinate => N-Succinyl-2-L-amino-6-oxoheptanedioate. Succinyl-CoA + 2,3,4,5-Tetrahydrodipicolinate + H2O <=> CoA + N-Succinyl-2-L-amino-6-oxoheptanedioate (R04365, EC 2.3.1.117). Catalysed by 2,3,4,5-tetrahydropyridine-2,6-dicarboxylate N-succinyltransferase: dapD (KFB96_05285).
6. N-Succinyl-2-L-amino-6-oxoheptanedioate <=> N-Succinyl-LL-2,6-diaminoheptanedioate. N-Succinyl-LL-2,6-diaminoheptanedioate + 2-Oxoglutarate <=> N-Succinyl-2-L-amino-6-oxoheptanedioate + L-Glutamate (R04475, EC 2.6.1.17). Catalysed by acetylornithine/N-succinyldiaminopimelate aminotransferase: KFB96_15105; N-succinyldiaminopimelate aminotransferase: dapC (KFB96_05280).
7. N-Succinyl-LL-2,6-diaminoheptanedioate => LL-2,6-Diaminoheptanedioate. N-Succinyl-LL-2,6-diaminoheptanedioate + H2O <=> Succinate + LL-2,6-Diaminoheptanedioate (R02734, EC 3.5.1.18). Catalysed by succinyl-diaminopimelate desuccinylase: dapE (KFB96_05295).
8. LL-2,6-Diaminoheptanedioate <=> meso-2,6-Diaminoheptanedioate (R02735, EC 5.1.1.7). Catalysed by diaminopimelate epimerase: dapF (KFB96_14655).
9. meso-2,6-Diaminoheptanedioate => L-Lysine. meso-2,6-Diaminoheptanedioate <=> L-Lysine + CO2 (R00451, EC 4.1.1.20). Catalysed by diaminopimelate decarboxylase: lysA (KFB96_14645).

[Further reactions]
meso-2,6-Diaminoheptanedioate => UDP-N-acetylmuramoyl-L-alanyl-gamma-D-glutamyl-meso-2,6-diaminopimelate. ATP + UDP-N-acetylmuramoyl-L-alanyl-D-glutamate + meso-2,6-Diaminoheptanedioate <=> ADP + Orthophosphate + UDP-N-acetylmuramoyl-L-alanyl-gamma-D-glutamyl-meso-2,6-diaminopimelate (R02788, EC 6.3.2.13). Catalysed by UDP-N-acetylmuramoyl-L-alanyl-D-glutamate--2,6-diaminopimelate ligase: KFB96_07490, murE (KFB96_13725).
UDP-N-acetylmuramoyl-L-alanyl-gamma-D-glutamyl-meso-2,6-diaminopimelate => UDP-N-acetylmuramoyl-L-alanyl-D-glutamyl-6-carboxy-L-lysyl-D-alanyl-D-alanine. ATP + UDP-N-acetylmuramoyl-L-alanyl-gamma-D-glutamyl-meso-2,6-diaminopimelate + D-Alanyl-D-alanine <=> ADP + Orthophosphate + UDP-N-acetylmuramoyl-L-alanyl-D-glutamyl-6-carboxy-L-lysyl-D-alanyl-D-alanine (R04617, EC 6.3.2.10). Catalysed by UDP-N-acetylmuramoyl-tripeptide--D-alanyl-D-alanine ligase: KFB96_13720.
L-Homoserine <=> L-Aspartate 4-semialdehyde. L-Homoserine + NAD+ <=> L-Aspartate 4-semialdehyde + NADH + H+ (R01773, EC 1.1.1.3). Catalysed by homoserine dehydrogenase: KFB96_02105.
L-Homoserine <=> L-Aspartate 4-semialdehyde. L-Homoserine + NADP+ <=> L-Aspartate 4-semialdehyde + NADPH + H+ (R01775, EC 1.1.1.3). Catalysed by homoserine dehydrogenase: KFB96_02105.

This pathway is Lysine biosynthesis - Thiocapsa sp. M50B4.
KEGG pathway thim00300
Class: Metabolism > Amino acid metabolism

[Modules complete in this genome]
Lysine biosynthesis, succinyl-DAP pathway, aspartate => lysine (M00016)
